Regulon: AT5G05090 targets
Species: Arabidopsis thaliana
Database: PlantRegMap
Family: G2-like
Product: Homeodomain-like superfamily protein
Method: promoter scan with the factor's binding motif, no further support

Genes with the motif in their promoter (263):
ABCC1, ACHT5, ADK1, ALN, APM1, ARF13, ARLA1C, ARPC4, AT1G01910, AT1G04425, AT1G05090, AT1G05720, AT1G06002, AT1G07520, AT1G11480, AT1G11510, AT1G11520, AT1G12650, AT1G15405, AT1G15410, AT1G16570, AT1G18160, AT1G19025, AT1G19310, AT1G21940,
AT1G23170, AT1G24095, AT1G24388, AT1G26140, AT1G26610, AT1G28040, AT1G29180, AT1G29450, AT1G30760, AT1G33415, AT1G34315, AT1G34340, AT1G35340, AT1G35410, AT1G45163, AT1G47810, AT1G48900, AT1G49790, AT1G50970, AT1G52620, AT1G52910, AT1G61450, AT1G62520, AT1G63310, AT1G66450,
AT1G66475, AT1G72740, AT1G73090, AT1G77230, AT1G78460, AT1G79980, AT1G80990, AT2G01160, AT2G07785, AT2G10608, AT2G11522, AT2G13630, AT2G16580, AT2G17320, AT2G20362, AT2G25530, AT2G25690, AT2G27720, AT2G29830, AT2G35200, AT2G41450, AT2G44670, AT2G47010, AT3G03210, AT3G05730,
AT3G06920, AT3G07080, AT3G07522, AT3G12545, AT3G14820, AT3G18350, AT3G26550, AT3G28193, AT3G42560, AT3G43574, AT3G44235, AT3G49480, AT3G53235, AT3G54160, AT3G55430, AT3G55566, AT3G57730, AT3G59130, AT3G59980, AT3G60050, AT3G60060, AT3G62285, AT4G00500, AT4G00520, AT4G05310,
AT4G05470, AT4G08073, AT4G08485, AT4G09200, AT4G09250, AT4G09310, AT4G09775, AT4G09840, AT4G10060, AT4G11630, AT4G12340, AT4G15070, AT4G15240, AT4G16195, AT4G19045, AT4G23330, AT4G23970, AT4G26005, AT4G30010, AT4G31200, AT4G31210, AT4G32285, AT4G33100, AT4G33400, AT5G01970,
AT5G04050, AT5G05900, AT5G15660, AT5G18330, AT5G18950, AT5G19025, AT5G22660, AT5G22760, AT5G23908, AT5G23910, AT5G26300, AT5G26960, AT5G33330, AT5G35050, AT5G35530, AT5G35926, AT5G36310, AT5G36320, AT5G36340, AT5G36350, AT5G36360, AT5G36370, AT5G36380, AT5G36390, AT5G36400,
AT5G36410, AT5G36420, AT5G36430, AT5G36440, AT5G36450, AT5G36460, AT5G36470, AT5G36480, AT5G36490, AT5G36500, AT5G36520, AT5G37070, AT5G38350, AT5G41140, AT5G42530, AT5G44582, AT5G48050, AT5G48320, AT5G48610, AT5G51730, AT5G55360, AT5G55520, AT5G55680, AT5G55790, AT5G55800,
AT5G61200, AT5G64650, AT5G67150, ATG2, ATMG00880, ATMG01275, BRIZ2, BSK3, CAT6, CB5-D, CBSX4, CK1, COL3, CRK24, CYP71A28, CYP81H1, CYTC-1, EMB976, EOL1, ERG28, FRS12, GATA19, GLP10, GSL10, GulLO3,
HEMA3, HVT1, KCS11, LPLAT1, MCM3, MEE38, MEE60, MIR402, MIR865, MPK15, MSRB4, MTHFR1, NAP7, NHX8, NYE1, PBL1, PDF2.5, PGM, PIN1AT, PLC2, PMDH2, PPX1, PSBR, PUB49, PYR4,
QWRF9, RABA1d, RAD5, RAD51, RALFL10, RAN3, RBP47A, REV7, ROC4, RUS1, SAR1, SBT4.12, SC35, SCAR4, SCY2, SDF2, SGR4, SK13, SK5, SNRK2.5, SPPL1, SQE2, SQE6, SRR1, SUC8,
SUS3, SUT2, TIM23-2, TMM, TRX-M4, UBQ1, ULP1A, UMAMIT2, VAR3, VLN2, WDR55, XTH31, ZFP10
